Organism: Ottowia oryzae KADR8-3, genome GCF_003008535.1 (Betaproteobacteria); 8 of 9 orthologous groups of one pathway present.

- SecA, Preprotein translocase subunit SecA (COG0653): C6570_RS17550 (WP_106704366.1, 930 aa)
- SecB, Preprotein translocase subunit SecB (COG1952): C6570_RS16625 (WP_106704211.1, 153 aa)
- SecE, Preprotein translocase subunit SecE (COG0690): C6570_RS01600 (WP_106701451.1, 127 aa)
- SecG, Protein translocase subunit SecG (COG1314): C6570_RS09540 (WP_106702992.1, 149 aa)
- SecY, Preprotein translocase subunit SecY (COG0201): C6570_RS05950 (WP_106702398.1, 439 aa)
- Srp, Signal recognition particle GTPase Srp/Ffh (COG0541): C6570_RS17060 (WP_106704283.1, 472 aa)
- FtsY, Signal recognition particle GTPase FtsY (COG0552): C6570_RS08215 (WP_245896363.1, 357 aa)
- YidC, Membrane protein insertase Oxa1/YidC/SpoIIIJ (COG0706): C6570_RS04480 (WP_106702153.1, 565 aa)
Not found in this genome: Oxa1 (COG1422)

Pathway or system: Sec pathway.
